# Methane metabolism - Micromonospora cynarisoli HUAS LYJ1
KEGG pathway mcyn00680
Organism: Micromonospora cynarisoli HUAS LYJ1
Genes are placed on KEGG's reference pathway by orthology. The organism may not use every step.
Only part of this genome's gene assignments is listed here.
Class: Metabolism > Energy metabolism

Methane is metabolized principally by methanotrophs and methanogens in the global carbon cycle. Methanotrophs consume methane as the only source of carbon, while methanogens produce methane as a metabolic byproduct. Methylotrophs, which are microorganisms that can obtain energy for growth by oxidizing one-carbon compounds, such as methanol and methane, are situated between methanotrophs and methanogens. Methanogens can obtain energy for growth by converting a limited number of substrates to methane under anaerobic conditions. Three types of methanogenic pathways are known: CO2 to methane, methanol to methane, and acetate to methane. Methanogens use 2-mercaptoethanesulfonate (CoM; coenzyme M) as the terminal methyl carrier in methanogenesis and have four enzymes for CoM biosynthesis. Coenzyme B-Coenzyme M heterodisulfide reductase (Hdr), requiring for the final reaction steps of methanogenic pathway, is divided into two types: cytoplasmic HdrABC in most methanogens and membrane-bound HdrED in Methanosarcina species. In methanotrophs and methyltrophs methane is oxidized to form formaldehyde, which is at the diverging point for further oxidation to CO2 for energy source and assimilation for biosynthesis. There are three pathways that convert formaldehyde to C2 or C3 compounds: serine pathway, ribulose monophosphate pathway, and xylulose monophosphate pathway. The first two pathways are found in prokaryotes and the third is found in yeast. As a special case of methylotrophs, various amines can be used as carbon sources in trimethylamine metabolism.

## Reactions
  Acetate <=> Acetyl-CoA. ATP + Acetate + CoA <=> AMP + Diphosphate + Acetyl-CoA (R00235, EC 6.2.1.1). Catalysed by acetyl-CoA synthetase: acs (Q2K16_22950).
  (2S)-Lactyl-2-diphospho-5'-guanosine + 7,8-Didemethyl-8-hydroxy-5-deazariboflavin => Coenzyme F420-0. 7,8-Didemethyl-8-hydroxy-5-deazariboflavin + (2S)-Lactyl-2-diphospho-5'-guanosine <=> Coenzyme F420-0 + GMP (R09398, EC 2.7.8.28). Catalysed by LPPG:FO 2-phospho-L-lactate transferase: cofD (Q2K16_26160).
  Enolpyruvoyl-2-diphospho-5'-guanosine + 7,8-Didemethyl-8-hydroxy-5-deazariboflavin => Dehydro coenzyme F420-0. Enolpyruvoyl-2-diphospho-5'-guanosine + 7,8-Didemethyl-8-hydroxy-5-deazariboflavin <=> GMP + Dehydro coenzyme F420-0 (R12648, EC 2.7.8.28). Catalysed by LPPG:FO 2-phospho-L-lactate transferase: cofD.
